Biosynthesis of unsaturated fatty acids - Pseudomonas muyukensis
KEGG pathway pmuy01040
Organism: Pseudomonas muyukensis (Prokaryotes > Bacteria > other Gammaproteobacteria > Pseudomonas)
Genes are placed on KEGG's reference pathway by orthology. The organism may not use every step.
Class: Metabolism > Lipid metabolism

Reactions:
* Palmitoyl-CoA => Hexadecanoic acid. Palmitoyl-CoA + H2O <=> CoA + Hexadecanoic acid (R01274, EC 3.1.2.2, 3.1.2.20, 3.1.2.-). Catalysed by acyl-CoA thioesterase I: KSS95_18335; acyl-CoA thioesterase II: tesB (KSS95_24330); acyl-CoA thioesterase: KSS95_03425.
